Organism: Sequoiadendron giganteum
Source: MapMan bin assignment (PLAZA 5.0)

Genes assigned to this bin (1):
- SEGI_09474

MapMan bin: Protein homeostasis > proteolysis > serine-type peptidase activities > S8-class protease (subtilisin) families > protease (SBT2)
Identifier: 19.4.2.1.2
Parent bin: Protein homeostasis > proteolysis > serine-type peptidase activities > S8-class protease (subtilisin) families
